Clusters of the STRING functional association network
Organism: Acinetobacter guillouiae
Each line gives the genes, then the name.

GCA_000829655_03854, GCA_000829655_03855, AS4_12250, pepP, AS4_12230, AS4_12220, AS4_12210 -> Mixed, incl. YgfB-like, and Creatinase/Aminopeptidase P/Spt16, N-terminal
AS4_01300, AS4_01290, AS4_01280, AS4_01270, AS4_01260 -> Mixed, incl. Cell-cell signaling, and Dihydrofolate reductase
prfC, AS4_05690, AS4_05700, AS4_05710, AS4_05730 -> Mixed, incl. ThiF family, and TatD related DNase
rplL, rplA, rplK, fusA, rplB -> Large ribosomal subunit, and Ribosomal protein L7/L12, C-terminal
AS4_43580, AS4_28380, AS4_28390, AS4_28410, AS4_28420, AS4_28430, AS4_28440, AS4_10800, AS4_10810, AS4_26930, AS4_26920, AS4_40900, AS4_40910, GCA_000829655_03525, AS4_14360, AS4_12330, AS4_12320, AS4_12310, AS4_12300, rsmI -> Mostly uncharacterized, incl. Side of membrane, and BON domain
AS4_43580, AS4_10800, AS4_10810, AS4_26930, AS4_26920, AS4_40900, AS4_40910, GCA_000829655_03525, AS4_14360, AS4_12330, AS4_12320, AS4_12310, AS4_12300, rsmI -> Mixed, incl. Side of membrane, and BON domain
AS4_43580, AS4_10810, AS4_26930, AS4_26920, GCA_000829655_03525, AS4_14360 -> Mixed, incl. Protein glycosylation, and Protein of unknown function (DUF541)
AS4_12330, AS4_12320, AS4_12310, AS4_12300, rsmI -> Mixed, incl. BON domain, and rRNA 2-O-methylation
AS4_28390, AS4_28410, AS4_28420, AS4_28430, AS4_28440 -> Mixed, incl. 50S ribosomal protein L30e-like, and Sigma-70, region 4
AS4_10660, AS4_10670, AS4_10700, AS4_03790, AS4_03780, AS4_03770 -> Mixed, incl. NAD+ kinase activity, and ubiE/COQ5 methyltransferase family
lpxH, kdsA, AS4_27270, lptA, AS4_27290, kdsC, kdsD, lpxB, lpxD, lpxA, kdtA, surA, lptD, AS4_19510, AS4_19520, AS4_19560, AS4_19570, msbA, lpxK, kdsB, pilZ, AS4_19630, AS4_19640, AS4_19650, xcpV, xcpW, xcpX, ung, AS4_19710, tadA, AS4_19770, AS4_20820, tonB3, lpxC, htrB, AS4_02990, AS4_02830, AS4_02820, AS4_13940, AS4_06800 -> Mixed, incl. Lipopolysaccharide biosynthesis, and Lipopolysaccharide transport
surA, lptD, AS4_19510, AS4_19520, AS4_19560, AS4_19570, msbA, pilZ, AS4_19630, AS4_19640, AS4_19650, xcpV, xcpW, xcpX, ung, AS4_19710, tadA, AS4_19770, tonB3, AS4_02990 -> Mixed, incl. Pilin-like, and Type 1 protein exporter
surA, lptD, AS4_19510, AS4_19520, AS4_19560, AS4_19570, msbA, pilZ, AS4_19630, tonB3, AS4_02990 -> Mixed, incl. Type 1 protein exporter, and Gram-negative-bacterium-type cell outer membrane assembly
AS4_19560, AS4_19570, pilZ, AS4_19630, tonB3 -> Mixed, incl. PilZ domain, and TatD related DNase
AS4_19640, AS4_19650, xcpV, xcpW, xcpX -> Pilin-like
rplI, rpmB, rpmG, rplS, rplU, rpmA -> Mixed, incl. Zinc-binding ribosomal protein, and L28p-like
lpxH, kdsA, AS4_27270, lptA, AS4_27290, kdsC, kdsD, lpxB, lpxD, lpxA, kdtA, lpxK, kdsB, AS4_20820, lpxC, htrB, AS4_02830, AS4_02820, AS4_13940, AS4_06800 -> Lipopolysaccharide biosynthesis, and Lipopolysaccharide transport
lpxH, kdsA, kdsC, kdsD, lpxB, lpxD, lpxA, kdtA, lpxK, kdsB, lpxC -> Lipopolysaccharide biosynthesis
lpxA, kdtA, lpxK, kdsB, lpxC -> Lipid A biosynthesis, and Lipopolysaccharide biosynthesis
AS4_27270, lptA, AS4_27290, AS4_02830, AS4_02820 -> Lipopolysaccharide transport
GCA_000829655_00022, bamA, AS4_31940, AS4_29070, lolB, AS4_10370, AS4_10390, bamD, dsbA, dsbB, AS4_00780, lolD, lolC, AS4_13900, AS4_13890, AS4_07690, sspB, sspA, AS4_07720, omlA, fur-2, lolA -> Mixed, incl. Localization within membrane, and Cellular response to antibiotic
GCA_000829655_00022, bamA, AS4_31940, AS4_29070, bamD, dsbA, dsbB, AS4_00780, AS4_07690, sspB, sspA, AS4_07720, omlA, fur-2 -> Mixed, incl. Protein insertion into membrane, and Cellular response to antibiotic
AS4_31940, AS4_07690, sspB, sspA, AS4_07720 -> Mixed, incl. Glutathione S-transferase, C-terminal domain, and Regulation of catabolic process
bamA, bamD, AS4_00780, omlA, fur-2 -> Bam protein complex, and Ferric-uptake regulator, C-terminal domain
lolD, lolC, AS4_13900, AS4_13890, lolA -> Lipoprotein transport, and PilZ domain
AS4_41610, dprA, xcpR, AS4_39320, xcpT, xcpS, pilQ, pilP, pilO, pilN, pilM, GCA_000829655_03509, GCA_000829655_03510, GCA_000829655_03511, GCA_000829655_03512, GCA_000829655_03513, GCA_000829655_03514, GCA_000829655_03515, GCA_000829655_03524, AS4_03440, pilB, pilC, pilD, AS4_13930, AS4_13320, AS4_17030, AS4_17040, cstA, AS4_17070, AS4_17090, AS4_17100, AS4_17110, fimT, pilU, pilT -> Mixed, incl. Pilus organization, and Protein secretion by the type II secretion system
AS4_41610, dprA, xcpR, AS4_39320, xcpT, xcpS, pilQ, pilP, pilO, pilN, pilM, GCA_000829655_03509, GCA_000829655_03510, GCA_000829655_03511, GCA_000829655_03512, GCA_000829655_03513, GCA_000829655_03514, GCA_000829655_03515, GCA_000829655_03524, AS4_03440, pilB, pilC, pilD, AS4_13930, AS4_13320, fimT, pilU, pilT -> Pilus organization, and Type II/IV secretion system protein
AS4_41610, dprA, xcpR, AS4_39320, xcpT, xcpS, pilQ, pilP, pilO, pilN, pilM, GCA_000829655_03524, AS4_03440, pilB, pilC, pilD, AS4_13930, AS4_13320, pilU, pilT -> Mixed, incl. Type IV pilus, and Type II/IV secretion system protein
AS4_41610, pilQ, pilP, pilO, pilN, pilM, GCA_000829655_03524, AS4_03440, pilB, pilC, pilD, pilU, pilT -> Mixed, incl. Type IV pilus, and Type II/IV secretion system protein
pilQ, pilP, pilO, pilN, pilM -> Type IV pilus
AS4_03440, pilB, pilC, pilD, pilU, pilT -> Type II/IV secretion system protein, and GspF/PilC family
GCA_000829655_03509, GCA_000829655_03511, GCA_000829655_03512, GCA_000829655_03513, GCA_000829655_03514 -> Pilus assembly
cstA, AS4_17070, AS4_17090, AS4_17100, AS4_17110 -> Mixed, incl. Transglutaminase-like, and AAA domain (dynein-related subfamily)
AS4_35730, YRPM_ACIGI, hpf, AS4_36330, AS4_10950, rnt, AS4_01350, AS4_05170, AS4_04410, AS4_04400, rppH -> Mixed, incl. DUF2789 superfamily, and BolA protein
AS4_35730, YRPM_ACIGI, hpf, AS4_36330, AS4_01350, AS4_05170 -> Mixed, incl. BolA protein, and Cytosolic ribosome
AS4_10950, rnt, AS4_04410, AS4_04400, rppH -> Mixed, incl. DUF2789 superfamily, and HAD-superfamily hydrolase, subfamily IB, SerB1-like
AS4_02350, AS4_02360, AS4_02370, AS4_02380, AS4_02390, AS4_29160, AS4_29170, AS4_29180, hemE, AS4_29200, AS4_29210, AS4_35340, hemA, hemN, hemF, hemH, gltX, AS4_02340, AS4_02330, AS4_02320, hemD, hemC, algR, algZ, AS4_02260, AS4_04330, GCA_000829655_03397, hemL, hemB, cysG -> Mixed, incl. Heme biosynthetic process, and Positive regulation of locomotion
AS4_02350, AS4_02360, AS4_02370, AS4_02380, AS4_02390, hemE, AS4_35340, hemA, hemN, hemF, hemH, gltX, AS4_02340, AS4_02330, AS4_02320, hemD, hemC, algR, algZ, AS4_02260, hemL, hemB, cysG -> Mixed, incl. Heme biosynthetic process, and Positive regulation of locomotion
hemE, AS4_35340, hemA, hemN, hemF, hemH, gltX, hemD, hemC, hemL, hemB, cysG -> Heme biosynthetic process
hemD, hemC, hemL, hemB, cysG -> Porphyrin biosynthesis
